Pathway: Homologous recombination - Oceanimonas sp. GK1
KEGG pathway oce03440
Organism: Oceanimonas sp. GK1 (Prokaryotes > Bacteria > other Gammaproteobacteria > Oceanimonas)
Derived from the reference map by orthology, which does not show that the pathway is active here.
Class: Genetic Information Processing > Replication and repair

Homologous recombination (HR) is essential for the accurate repair of DNA double-strand breaks (DSBs), potentially lethal lesions. HR takes place in the late S-G2 phase of the cell cycle and involves the generation of a single-stranded region of DNA, followed by strand invasion, formation of a Holliday junction, DNA synthesis using the intact strand as a template, branch migration and resolution. It is investigated that RecA/Rad51 family proteins play a central role. The breast cancer susceptibility protein Brca2 and the RecQ helicase BLM (Bloom syndrome mutated) are tumor suppressors that maintain genome integrity, at least in part, through HR.

Genes
- GU3_15435: single-stranded-DNA-specific exonuclease RecJ [K07462; EC 3.1.-.-]
- GU3_04070: single-strand binding protein [K03111]
- GU3_01915: DNA replication and repair protein RecF [K03629]
- GU3_04640: DNA repair protein RecO [K03584]
- GU3_11505: recombination protein RecR [K06187]
- recA (GU3_15075): recombinase A [K03553]
- GU3_02505: DNA polymerase I [K02335; EC 2.7.7.7]
- ruvA (GU3_12500): Holliday junction DNA helicase RuvA [K03550]
- GU3_12495: Holliday junction DNA helicase RuvB [K03551; EC 5.6.2.4]
- GU3_12505: crossover junction endodeoxyribonuclease RuvC [K01159; EC 3.1.21.10]
- GU3_02735: ATP-dependent DNA helicase RecG [K03655; EC 5.6.2.4]
- GU3_05860: putative transcriptional regulator [K03655; EC 5.6.2.4]
- GU3_11350: exodeoxyribonuclease V, beta subunit [K03582; EC 3.1.11.5]
- GU3_11355: exodeoxyribonuclease V, gamma subunit [K03583; EC 3.1.11.5]
- GU3_11345: exodeoxyribonuclease V, alpha subunit [K03581; EC 3.1.11.5]
- GU3_12915: DNA polymerase III, alpha subunit [K02337; EC 2.7.7.7]
- GU3_01920: DNA polymerase III subunit beta [K02338; EC 2.7.7.7]
- GU3_11515: DNA polymerase III, subunits gamma and tau [K02343; EC 2.7.7.7]
- GU3_06155: DNA polymerase III, delta subunit [K02340; EC 2.7.7.7]
- GU3_09895: DNA polymerase III subunit delta' [K02341; EC 2.7.7.7]
- GU3_05710: DNA polymerase III subunit epsilon [K02342; EC 2.7.7.7]
- GU3_06785: DNA polymerase III, epsilon subunit [K02342; EC 2.7.7.7]
- GU3_06905: DNA polymerase III subunit epsilon [K02342; EC 2.7.7.7]
- GU3_04455: DNA polymerase III subunit chi [K02339; EC 2.7.7.7]
- GU3_03425: primosomal protein N' [K04066; EC 5.6.2.4]
- GU3_07495: hypothetical protein [K02317]
